RNA processing > RNA modification > thiolation > CTU1-URM1 pathway
Solanum tuberosum, MapMan bin assignment (PLAZA 5.0)

Identifier: 16.5.5.1
Parent bin: RNA processing > RNA modification > thiolation
Child terms with annotated genes: RNA processing > RNA modification > thiolation > CTU1-URM1 pathway > mercaptopyruvate sulfurtransferase (MST/RDH) (1); RNA processing > RNA modification > thiolation > CTU1-URM1 pathway > sulfur carrier protein (URM1) (1); RNA processing > RNA modification > thiolation > CTU1-URM1 pathway > adenylyltransferase (CNX5) (2); RNA processing > RNA modification > thiolation > CTU1-URM1 pathway > CTU1-CTU2 tRNA thiouridylase complex (1)

RNA processing > RNA modification > thiolation > CTU1-URM1 pathway > mercaptopyruvate sulfurtransferase (MST/RDH) (1):
LOC102606407

RNA processing > RNA modification > thiolation > CTU1-URM1 pathway > sulfur carrier protein (URM1) (1):
- LOC102598667 (ubiquitin-related modifier 1 homolog 1)

RNA processing > RNA modification > thiolation > CTU1-URM1 pathway > adenylyltransferase (CNX5) (2):
- PGSC0003DMG400028768
- LOC102603150 (adenylyltransferase and sulfurtransferase MOCS3)

RNA processing > RNA modification > thiolation > CTU1-URM1 pathway > CTU1-CTU2 tRNA thiouridylase complex (1):
- LOC102586394 (cytoplasmic tRNA 2-thiolation protein 2)
